Folate biosynthesis in Dictyoglomus thermophilum H-6-12 ATCC 35947

Genome GCF_000020965.1 (Other_Bacteria); 6 of 9 orthologous groups present.

- FolE2, GTP cyclohydrolase II (COG1469; EC 3.5.4.16): DICTH_RS02160 (WP_236608277.1, 260 aa)
- NIF3, GTP cyclohydrolase II (COG0327; EC 3.5.4.16): DICTH_RS07840 (WP_012547074.1, 319 aa)
- PhoA, Alkaline phosphatase (COG1785; EC 3.1.3.1): DICTH_RS01850 (WP_012547015.1, 537 aa)
- FolK, 7,8-dihydro-6-hydroxymethylpterin-pyrophosphokinase (COG0801; EC 2.7.6.3): DICTH_RS02170 (WP_012548184.1, 155 aa)
- FolP, Dihydropteroate synthase (COG0294; EC 2.5.1.15): DICTH_RS02165 (WP_012548005.1, 400 aa)
- FolC, Folylpolyglutamate synthase/Dihydrofolate synthase (COG0285; EC 6.3.2.12;EC 6.3.2.17): DICTH_RS02825 (WP_143707865.1, 445 aa)
Not found in this genome: FolE (COG0302), FolB (COG1539), FolA (COG0262)
